MapMan bin: Nutrient uptake > phosphorus assimilation > phosphate uptake > phosphate transporter (PHO1)
Species: Digitaria exilis
Database: MapMan bin assignment (PLAZA 5.0)
Identifier: 25.3.2.2
Parent bin: Nutrient uptake > phosphorus assimilation > phosphate uptake

Genes assigned to this bin (6):
Dexi1A01G0030980, Dexi1B01G0030000, Dexi4A01G0013280, Dexi4B01G0013360, Dexi5A01G0009730, Dexi5B01G0010050
